Organism: Fonsecaea erecta. Proteins placed by automatic annotation (unreviewed entries).

Member: enoyl-CoA hydratase 2 (EC 4.2.1.119); (3R)-hydroxyacyl-CoA dehydrogenase (EC 1.1.1.n12). Genes: AYL99_05034 (A0A178ZK35)
  a (3R)-3-hydroxyacyl-CoA = a (2E)-enoyl-CoA + H2O [RHEA:26526]
  a (3R)-3-hydroxyacyl-CoA + NAD(+) = a 3-oxoacyl-CoA + NADH + H(+) [RHEA:32711]
Other members. Genes: AYL99_10208 (A0A178Z865), AYL99_06313 (A0A178ZHU1)

Pathway: fatty acid beta-oxidation (lipid metabolism) in Fonsecaea erecta.
